Pathway: Two-component system - Lawsonia intracellularis N343
KEGG pathway lir02020
Organism: Lawsonia intracellularis N343 (Prokaryotes > Bacteria > Thermodesulfobacteriota > Lawsonia)
The steps and any description are KEGG's general ones. This genome's genes are matched to them by orthology.
Class: Environmental Information Processing > Signal transduction

Two-component signal transduction systems enable bacteria to sense, respond, and adapt to changes in their environment or in their intracellular state. Each two-component system consists of a sensor protein-histidine kinase (HK) and a response regulator (RR). In the prototypical two-component pathway, the sensor HK phosphorylates its own conserved His residue in response to a signal(s) in the environment. Subsequently, the phosphoryl group of HK is transferred onto a specific Asp residue on the RR. The activated RR can then effect changes in cellular physiology, often by regulating gene expression. Two-component pathways thus often enable cells to sense and respond to stimuli by inducing changes in transcription.

Interactions and regulation (reference wiring, genes placed by orthology)
* Key: -> activation, -| inhibition, => induced expression, =| repressed expression, --- binding, -+- dissociation, ..> indirect effect, -/- lost interaction, ... state change.
* Zinc cation/Lead is linked to hydH (relation type not given)
* hydH -> LAW_01120 [zraR] (phosphorylation)
* LAW_01120 [zraR] => LAW_00716 [zraP]
* Nitrogen is linked to LAW_00268 [ntrY] (relation type not given)
* LAW_00268 [ntrY] -> LAW_00713 [ntrX] (phosphorylation)
* the complex of cheA + LAW_00873 [mcp]/LAW_30101 [mcp] + cheW_1/cheW_2 -> cheY_1/cheY_2; cheB; cheV_2/cheV_1 (phosphorylation)
* cheB -| LAW_00873 [mcp]/LAW_30101 [mcp] (demethylation)
* cheR -> LAW_00873 [mcp]/LAW_30101 [mcp] (methylation)
* flgM -| fliA

Genes
* LAW_01066: phosphate-binding protein [K02040]
* LAW_00359: trypsin domain/PDZ domain-containing protein [K04771; EC 3.4.21.107]
* LAW_00588: flagellin domain-containing protein [K02406]
* fliC (LAW_00736): flagellin domain-containing protein [K02406]
* fliA (LAW_00543): RNA polymerase sigma factor, FliA/WhiG family protein [K02405]
* motA (LAW_00496): flagellar motor protein MotA [K02556]
* LAW_00500: motA/TolQ/ExbB proton channel family protein [K02556]
* LAW_00001: chromosomal replication initiator protein DnaA [K02313]
* dnaA (LAW_00814): chromosomal replication initiator protein DnaA [K02313]
* LAW_00316: hypothetical protein [K14205; EC 2.3.2.3]
* LAW_00301: D-alanyl-D-alanine dipeptidase [K08641; EC 3.4.13.22]
* LAW_00907: signal transduction histidine kinase [K07697; EC 2.7.13.3]
* LAW_00268: multi-sensor signal transduction histidine kinase [K13598; EC 2.7.13.3]
* LAW_00713: Fis family transcriptional regulator [K13599]
* hydH (LAW_01119): Signal transduction histidine kinase [K07709; EC 2.7.13.3]
* LAW_01120: Fis family transcriptional regulator [K07713]
* LAW_00716: zinc resistance-associated protein [K07803]
* rpoN (LAW_00471): RNA polymerase sigma-54 factor [K03092]
* hyaA (LAW_00453): hydrogenase-1 small subunit [K06282; EC 1.12.99.6]
* hyaB (LAW_00454): hydrogenase-1 large subunit [K06281; EC 1.12.99.6]
* hyaC (LAW_00455): Ni/Fe-hydrogenase 1 B-type cytochrome subunit [K03620]
* cheR (LAW_01181): chemotaxis protein methyltransferase [K00575; EC 2.1.1.80]
* LAW_00873: methyl-accepting chemotaxis protein [K03406]
* LAW_30101: methyl-accepting chemotaxis protein [K03406]
* cheW_1 (LAW_01183): chemotaxis protein CheW [K03408]
* cheW_2 (LAW_01207): chemotaxis protein CheW [K03408]
* cheA (LAW_01185): CheA signal transduction histidine kinase [K03407; EC 2.7.13.3]
* cheY_1 (LAW_00542): response regulator receiver protein [K03413]
* cheY_2 (LAW_01184): response regulator receiver protein [K03413]
* cheB (LAW_01179): response regulator receiver modulated CheB methylesterase [K03412; EC 3.1.1.61, 3.5.1.44]
* cheV_2 (LAW_00755): chemotaxis signal transduction protein [K03415]
* cheV_1 (LAW_01159): chemotaxis protein CheV [K03415]
* cyoB (LAW_00284): cytochrome bd-type quinol oxidase, subunit I [K00425; EC 7.1.1.7]
* cyoA (LAW_00285): cytochrome bd-type quinol oxidase, subunit II [K00426; EC 7.1.1.7]
* flgM (LAW_00653): anti-sigma-28 factor, FlgM family protein [K02398]
